Pathway: Nucleotide excision repair - Pseudomonas pergaminensis
KEGG pathway ppeg03420
Organism: Pseudomonas pergaminensis (Prokaryotes > Bacteria > other Gammaproteobacteria > Pseudomonas)
The steps and any description are KEGG's general ones. This genome's genes are matched to them by orthology.
Only part of this genome's gene assignments is listed here.
Class: Genetic Information Processing > Replication and repair

Nucleotide excision repair (NER) is a mechanism to recognize and repair bulky DNA damage caused by compounds, environmental carcinogens, and exposure to UV-light. In humans hereditary defects in the NER pathway are linked to at least three diseases: xeroderma pigmentosum (XP), Cockayne syndrome (CS), and trichothiodystrophy (TTD). The repair of damaged DNA involves at least 30 polypeptides within two different sub-pathways of NER known as transcription-coupled repair (TCR-NER) and global genome repair (GGR-NER). TCR refers to the expedited repair of lesions located in the actively transcribed strand of genes by RNA polymerase II (RNAP II). In GGR-NER the first step of damage recognition involves XPC-hHR23B complex together with XPE complex (in prokaryotes, uvrAB complex). The following steps of GGR-NER and TCR-NER are similar.

## Genes
ligA (KUA23_22355): NAD-dependent DNA ligase LigA [K01972; EC 6.5.1.2]
ligB (KUA23_27945): NAD-dependent DNA ligase LigB [K01972; EC 6.5.1.2]
polA (KUA23_00395): DNA polymerase I [K02335; EC 2.7.7.7]
uvrD (KUA23_29735): DNA helicase II [K03657; EC 5.6.2.4]
uvrA (KUA23_17110): excinuclease ABC subunit UvrA [K03701]
uvrA (KUA23_26830): excinuclease ABC subunit UvrA [K03701]
uvrB (KUA23_20415): excinuclease ABC subunit UvrB [K03702]
uvrC (KUA23_18805): excinuclease ABC subunit UvrC [K03703]
mfd (KUA23_07930): transcription-repair coupling factor [K03723; EC 5.6.2.4]
KUA23_14925: ATP-dependent DNA helicase [K10844; EC 5.6.2.3]
